Organism: Homo sapiens

Components:
1. SUOX (Sulfite oxidase, mitochondrial, UniProt P51687)
2. COX17 (Cytochrome c oxidase copper chaperone, UniProt Q14061)

hu.MAP: huMAP3_14287.1
Evidence: machine learning method evidence used in automatic assertion (ECO:0008004)

Complex: Predicted complex COX17-SUOX
Complex Portal accession: CPX-20783